sulfite oxidation IV

Organism: Oropetium thomaeum
Source: OthomaeumCyc enzyme list, placed on PMN pathways by enzyme name (computationally predicted pathway/genome database)

Steps:
1. sulfite + dioxygen + H2O => hydrogen peroxide + sulfate (EC 1.8.3.1; SULFITE-OXIDASE-RXN)
   enzyme: sulfite oxidase, encoded by Oropetium_20150105_14691, Oropetium_20150105_26652

Genes (2): Oropetium_20150105_14691, Oropetium_20150105_26652

Identifier: PWY-5326
Pathway class: Sulfite Oxidation
Evidence in the reference record: computational

Summary (from the reference record of this pathway):
General background: Sulfite is generated endogenously by the metabolism of sulfur-containing amino acids such as methionine and cysteine. In addition, sulfite is formed from sulfur dioxide, an environmental pollutant, and is provided exogenously, either as a constituent of certain fruits, or as a preservative in dried fruits, vegetables and wine [PMID 8586770] [PMID 16407262]. Sulfite in excess will cause damage to the organism, by breaking disulfide bridges (sulfitolysis), forming metabolic inhibitors such as hydroxysulfonates and interfere with the availability of essential cations required for nutrition. About the pathway: Sulfite oxidation is different in plants and animals. In vertebrates the role of sulfite oxidation lays in the detoxification of sulfite derived from the decomposition of sulfur-containing amino acids. Plants assimilate sulfur by reducing sulfate via sulfite to sulfide to form cysteine. One major point is the different location of sulfite oxidase (SO). The enzyme is found in vertebrates in the mitochondria whereas the plant SO has been localized to the peroxisome [PMID 15653809]. Sulfite oxidation constitutes a converse pathway to sulfate assimilation which has been found in chloroplasts. Therefore, peroxisomal sulfite detoxification solves the problem of having two counteracting pathways in the same cell compartment [PMID 16307306]. In contrast to its animal counterpart SO lacks the heme domain, hence being the only known Mo enzyme that possesses no other redox-active centers [PMID 11598126]. It has been demonstrated that the reaction catalyzed by sulfite oxidase involves the conversion of molecular oxygen into hydrogen peroxide [PMID 16407262]. While sulfite produced during the process of sulfate assimilation is fast converted into sulfide, SO has been discussed to serve as 'safety valve' to detoxify increased levels of sulfite [PMID 16307306] which would be harmful to plants. Under such conditions (high sulfite concentration) the catalase in the peroxisomes is inhibited and excess hydrogen peroxide adds sulfite oxidizing capacities in a non-enzymatically way, hence both enzymatic and non-enzymatic steps are involved in the sulfite oxidation in plants [PMID 16407262].
